MapMan bin: Protein biosynthesis > translation elongation > eEF1 aminoacyl-tRNA binding factor activity
Species: Carica papaya
Database: MapMan bin assignment (PLAZA 5.0)
Identifier: 17.5.1
Parent bin: Protein biosynthesis > translation elongation
Child terms with annotated genes: Protein biosynthesis > translation elongation > eEF1 aminoacyl-tRNA binding factor activity > aminoacyl-tRNA binding factor (eEF1A) (2); Protein biosynthesis > translation elongation > eEF1 aminoacyl-tRNA binding factor activity > eEF1B eEF1A-GDP-recycling complex (5)

Protein biosynthesis > translation elongation > eEF1 aminoacyl-tRNA binding factor activity > aminoacyl-tRNA binding factor (eEF1A) (2):
Cpa.g.sc53.41, Cpa.g.sc81.68

Protein biosynthesis > translation elongation > eEF1 aminoacyl-tRNA binding factor activity > eEF1B eEF1A-GDP-recycling complex (5):
Cpa.g.sc113.26, Cpa.g.sc113.27, Cpa.g.sc34.208, Cpa.g.c35333.1, Cpa.g.sc13.135
